One subsystem of ecModel_batch (Yeast-Species-GEMs, ec_Lachancea_thermotolerans_GEM), a genome-scale metabolic model of Lachancea thermotolerans: 374 reactions and 199 genes (part 2 of 2).

206. acetyl-CoA C-acyltransferase (octanoyl-CoA), EC 2.3.1.16
   3-oxodecanoyl-CoA + coenzyme A => acetyl-CoA + octanoyl-CoA  (peroxisome)
   Genes: POT1

207. acetyl-CoA C-acyltransferase (decanoyl-CoA), EC 2.3.1.16
   3-oxolauroyl-CoA + coenzyme A => acetyl-CoA + decanoyl-CoA  (peroxisome)
   Genes: POT1

208. acetyl-CoA synthetase nuclear, EC 6.2.1.1
   acetate + ATP + coenzyme A => acetyl-CoA + AMP + diphosphate  (nucleus)
   Genes: ACS2

209. homocitrate synthase, EC 2.3.3.14
   2-oxoglutarate + acetyl-CoA + H2O => coenzyme A + H+ + homocitrate  (nucleus)
   Genes: LYS21 or LYS20

210. adenosine monophosphate deaminase, EC 3.5.4.6
   AMP + H+ + H2O => ammonium + IMP  (cytoplasm)
   Genes: AMD1

211. mitochondrial alcohol dehydrogenase, EC 1.1.1.1
   acetaldehyde + H+ + NADH => ethanol + NAD  (mitochondrion)
   Genes: ADH4 or ADH3

212. aldehyde dehydrogenase (2-methylbutanol, NAD), EC 1.1.1.1
   2-methylbutanal + H+ + NADH => 2-methylbutanol + NAD  (mitochondrion)
   Genes: ADH4 or ADH3

213. aldehyde dehydrogenase (2-phenylethanol, NAD), EC 1.1.1.1
   H+ + NADH + phenylacetaldehyde => 2-phenylethanol + NAD  (mitochondrion)
   Genes: ADH4 or ADH3

214. aldehyde dehydrogenase (2-phenylethanol, NADP), EC 1.1.1.2
   H+ + NADPH + phenylacetaldehyde => 2-phenylethanol + NADP(+)  (cytoplasm)
   Genes: ADH7 or ADH6

215. aldehyde dehydrogenase (acetylaldehyde, NAD), EC 1.2.1.5
   acetaldehyde + H2O + NAD => acetate + 2 H+ + NADH  (mitochondrion)
   Genes: ALD4

216. acetyl-CoA synthetase (No1)
   acetate [mitochondrion] + ATP [mitochondrion] + coenzyme A [mitochondrion] + 2.9551e-08 prot_C5DMS2 [cytoplasm] => acetyl-CoA [mitochondrion] + AMP [mitochondrion] + diphosphate [mitochondrion]
   Genes: ACS1

217. acetyl-CoA C-acetyltransferase, EC 2.3.1.9
   2 acetyl-CoA => acetoacetyl-CoA + coenzyme A  (mitochondrion)
   Genes: ERG10

218. acetyl-CoA C-acetyltransferase (reversible), EC 2.3.1.9
   acetoacetyl-CoA + coenzyme A => 2 acetyl-CoA  (mitochondrion)
   Genes: ERG10

219. citrate synthase, EC 2.3.3.1
   acetyl-CoA + H2O + oxaloacetate => citrate + coenzyme A + H+  (mitochondrion)
   Genes: CIT1

220. citrate to cis-aconitate(3-), EC 4.2.1.3
   citrate => cis-aconitate + H2O  (mitochondrion)
   Genes: ACO1

221. cis-aconitate(3-) to isocitrate, EC 4.2.1.3
   cis-aconitate + H2O => isocitrate  (mitochondrion)
   Genes: ACO1

222. isocitrate dehydrogenase (NAD+), EC 1.1.1.41
   isocitrate + NAD => 2-oxoglutarate + carbon dioxide + NADH  (mitochondrion)
   Genes: IDH1 and IDH2

223. homocitrate synthase, EC 2.3.3.14
   2-oxoglutarate + acetyl-CoA + H2O => coenzyme A + H+ + homocitrate  (mitochondrion)
   Genes: LYS21 or LYS20

224. 2-methylcitrate dehydratase (No1)
   homocitrate [mitochondrion] + 0.00011111 prot_C5DI88 [cytoplasm] => but-1-ene-1,2,4-tricarboxylic acid [mitochondrion] + H2O [mitochondrion]
   Genes: LYS4

225. homoacontinate hydratase (arm)
   but-1-ene-1,2,4-tricarboxylic acid + H2O => pmet_r_0542  (mitochondrion)
   Genes: ACO2 or LYS4

226. homoacontinate hydratase (No1)
   pmet_r_0542 [mitochondrion] + 0.00037037 prot_C5DGA3 [cytoplasm] => homoisocitrate [mitochondrion]
   Genes: ACO2

227. homoisocitrate dehydrogenase, EC 1.1.1.87
   homoisocitrate + NAD => 2-oxoadipic acid + carbon dioxide + H+ + NADH  (mitochondrion)
   Genes: LYS12

228. homoacontinate hydratase (reversible) (arm)
   homoisocitrate => pmet_r_0542_REV  (mitochondrion)
   Genes: ACO2 or LYS4

229. homoacontinate hydratase (reversible) (No1)
   1.382e-10 prot_C5DGA3 [cytoplasm] + pmet_r_0542_REV [mitochondrion] => but-1-ene-1,2,4-tricarboxylic acid [mitochondrion] + H2O [mitochondrion]
   Genes: ACO2

230. 2-methylcitrate dehydratase (reversible) (No1)
   but-1-ene-1,2,4-tricarboxylic acid [mitochondrion] + H2O [mitochondrion] + 0.00011111 prot_C5DI88 [cytoplasm] => homocitrate [mitochondrion]
   Genes: LYS4

231. homoacontinate hydratase (reversible) (No2)
   0.00011111 prot_C5DI88 [cytoplasm] + pmet_r_0542_REV [mitochondrion] => but-1-ene-1,2,4-tricarboxylic acid [mitochondrion] + H2O [mitochondrion]
   Genes: LYS4

232. homoacontinate hydratase (No2)
   0.00011111 prot_C5DI88 [cytoplasm] + pmet_r_0542 [mitochondrion] => homoisocitrate [mitochondrion]
   Genes: LYS4

233. isoleucine transaminase (No1)
   2-oxoglutarate [mitochondrion] + L-isoleucine [mitochondrion] + 2.584e-07 prot_C5DFQ6 [cytoplasm] => (S)-3-methyl-2-oxopentanoate [mitochondrion] + L-glutamate [mitochondrion]
   Genes: BAT1

234. isoleucine transaminase (reversible) (No1)
   (S)-3-methyl-2-oxopentanoate [mitochondrion] + L-glutamate [mitochondrion] + 2.584e-07 prot_C5DFQ6 [cytoplasm] => 2-oxoglutarate [mitochondrion] + L-isoleucine [mitochondrion]
   Genes: BAT1

235. L-erythro-4-hydroxyglutamate:2-oxoglutarate aminotransferase (No1)
   2-oxoglutarate [mitochondrion] + erythro-4-hydroxy-L-glutamic acid [mitochondrion] + 8.6266e-07 prot_C5DGI0 [cytoplasm] => 4-hydroxy-2-oxoglutarate [mitochondrion] + L-glutamate [mitochondrion]
   Genes: AAT1

236. acteylornithine transaminase, EC 2.6.1.11
   2-acetamido-5-oxopentanoate + L-glutamate => 2-oxoglutarate + N(2)-acetyl-L-ornithine  (mitochondrion)
   Genes: ARG8

237. leucine transaminase (No1)
   2-oxoglutarate [mitochondrion] + L-leucine [mitochondrion] + 3.0933e-07 prot_C5DFQ6 [cytoplasm] => 4-methyl-2-oxopentanoate [mitochondrion] + L-glutamate [mitochondrion]
   Genes: BAT1

238. leucine transaminase (reversible) (No1)
   4-methyl-2-oxopentanoate [mitochondrion] + L-glutamate [mitochondrion] + 2.584e-07 prot_C5DFQ6 [cytoplasm] => 2-oxoglutarate [mitochondrion] + L-leucine [mitochondrion]
   Genes: BAT1

239. oxoglutarate dehydrogenase (lipoamide) (No1)
   2-oxoglutarate [mitochondrion] + H+ [mitochondrion] + lipoamide [mitochondrion] + 4.2801e-07 prot_C5DBI9 [cytoplasm] + 4.2801e-07 prot_C5DMI7 [cytoplasm] + 4.2801e-07 prot_C5DMW4 [cytoplasm] => carbon dioxide [mitochondrion] + S(8)-succinyldihydrolipoamide [mitochondrion]
   Genes: KGD2 and LPD1 and KGD1

240. oxoglutarate dehydrogenase (dihydrolipoamide S-succinyltransferase) (No1)
   coenzyme A [mitochondrion] + S(8)-succinyldihydrolipoamide [mitochondrion] + 3.0899e-07 prot_C5DBI9 [cytoplasm] + 3.0899e-07 prot_C5DMI7 [cytoplasm] + 3.0899e-07 prot_C5DMW4 [cytoplasm] => dihydrolipoamide [mitochondrion] + succinyl-CoA [mitochondrion]
   Genes: KGD2 and LPD1 and KGD1

241. glycine-cleavage complex (lipoamide) (arm)
   dihydrolipoamide + NAD => pmet_r_0505  (mitochondrion)
   Genes: (GCV3 and GCV1 and LPD1 and GCV2) or (KGD2 and LPD1 and KGD1)

242. glycine-cleavage complex (lipoamide) (No1)
   3.0899e-07 prot_C5DBI9 [cytoplasm] + 3.0899e-07 prot_C5DEC3 [cytoplasm] + 3.0899e-07 prot_C5DFY8 [cytoplasm] + 3.0899e-07 prot_C5E278 [cytoplasm] + pmet_r_0505 [mitochondrion] => H+ [mitochondrion] + lipoamide [mitochondrion] + NADH [mitochondrion]
   Genes: GCV3 and GCV1 and LPD1 and GCV2

243. glycine-cleavage complex (lipoamide) (No1)
   H+ [mitochondrion] + L-glycine [mitochondrion] + lipoamide [mitochondrion] + 4.2801e-07 prot_C5DBI9 [cytoplasm] + 4.2801e-07 prot_C5DEC3 [cytoplasm] + 4.2801e-07 prot_C5DFY8 [cytoplasm] + 4.2801e-07 prot_C5E278 [cytoplasm] => carbon dioxide [mitochondrion] + S(8)-aminomethyldihydrolipoamide [mitochondrion]
   Genes: GCV3 and GCV1 and LPD1 and GCV2

244. glycine-cleavage system (lipoamide) (No1)
   S(8)-aminomethyldihydrolipoamide [mitochondrion] + THF [mitochondrion] + 3.0899e-07 prot_C5DBI9 [cytoplasm] + 3.0899e-07 prot_C5DEC3 [cytoplasm] + 3.0899e-07 prot_C5DFY8 [cytoplasm] + 3.0899e-07 prot_C5E278 [cytoplasm] => 5,10-methylenetetrahydrofolate [mitochondrion] + ammonium [mitochondrion] + dihydrolipoamide [mitochondrion]
   Genes: GCV3 and GCV1 and LPD1 and GCV2

245. glycine hydroxymethyltransferase (reversible) (No1)
   5,10-methylenetetrahydrofolate [mitochondrion] + H2O [mitochondrion] + L-glycine [mitochondrion] + 1.7581e-05 prot_C5DNN2 [cytoplasm] => L-serine [mitochondrion] + THF [mitochondrion]
   Genes: SHM1

246. glycine hydroxymethyltransferase (No1)
   L-serine [mitochondrion] + THF [mitochondrion] + 1.8519e-05 prot_C5DNN2 [cytoplasm] => 5,10-methylenetetrahydrofolate [mitochondrion] + H2O [mitochondrion] + L-glycine [mitochondrion]
   Genes: SHM1

247. glycine cleavage system (No1)
   L-glycine [mitochondrion] + NAD [mitochondrion] + THF [mitochondrion] + 3.0899e-07 prot_C5DBI9 [cytoplasm] + 3.0899e-07 prot_C5DEC3 [cytoplasm] + 3.0899e-07 prot_C5DFY8 [cytoplasm] + 3.0899e-07 prot_C5E278 [cytoplasm] => 5,10-methylenetetrahydrofolate [mitochondrion] + ammonium [mitochondrion] + carbon dioxide [mitochondrion] + NADH [mitochondrion]
   Genes: GCV3 and GCV1 and LPD1 and GCV2

248. glycine-cleavage complex (lipoylprotein) (No1)
   H+ [mitochondrion] + L-glycine [mitochondrion] + lipoylprotein [mitochondrion] + 3.0899e-07 prot_C5DBI9 [cytoplasm] + 3.0899e-07 prot_C5DEC3 [cytoplasm] + 3.0899e-07 prot_C5DFY8 [cytoplasm] + 3.0899e-07 prot_C5E278 [cytoplasm] => carbon dioxide [mitochondrion] + S(8)-aminomethyldihydrolipoylprotein [mitochondrion]
   Genes: GCV3 and GCV1 and LPD1 and GCV2

249. glycine-cleavage complex (lipoylprotein) (No1)
   S(8)-aminomethyldihydrolipoylprotein [mitochondrion] + THF [mitochondrion] + 3.0899e-07 prot_C5DBI9 [cytoplasm] + 3.0899e-07 prot_C5DEC3 [cytoplasm] + 3.0899e-07 prot_C5DFY8 [cytoplasm] + 3.0899e-07 prot_C5E278 [cytoplasm] => 5,10-methylenetetrahydrofolate [mitochondrion] + ammonium [mitochondrion] + dihydrolipoylprotein [mitochondrion]
   Genes: GCV3 and GCV1 and LPD1 and GCV2

250. glycine-cleavage complex (lipoylprotein) (No1)
   dihydrolipoylprotein [mitochondrion] + NAD [mitochondrion] + 3.0899e-07 prot_C5DBI9 [cytoplasm] + 3.0899e-07 prot_C5DEC3 [cytoplasm] + 3.0899e-07 prot_C5DFY8 [cytoplasm] + 3.0899e-07 prot_C5E278 [cytoplasm] => H+ [mitochondrion] + lipoylprotein [mitochondrion] + NADH [mitochondrion]
   Genes: GCV3 and GCV1 and LPD1 and GCV2

251. glycine-cleavage complex (lipoamide) (No2)
   3.0899e-07 prot_C5DBI9 [cytoplasm] + pmet_r_0505 [mitochondrion] + 3.0899e-07 prot_C5DMI7 [cytoplasm] + 3.0899e-07 prot_C5DMW4 [cytoplasm] => H+ [mitochondrion] + lipoamide [mitochondrion] + NADH [mitochondrion]
   Genes: KGD2 and LPD1 and KGD1

252. succinate-CoA ligase (ADP-forming) (No1)
   ADP [mitochondrion] + phosphate [mitochondrion] + succinyl-CoA [mitochondrion] + 1.382e-06 prot_C5DLP8 [cytoplasm] + 1.382e-06 prot_C5E1Z5 [cytoplasm] => ATP [mitochondrion] + coenzyme A [mitochondrion] + succinate [mitochondrion]
   Genes: LSC2 and LSC1

253. succinate dehydrogenase (ubiquinone-6) (arm)
   succinate + ubiquinone-6 => pmet_r_1021  (mitochondrion)
   Genes: (SDH4 and YJL045W and SDH3 and SDH2) or (SDH4 and SDH3 and SDH1 and SDH2) or (SHH4 and YJL045W and SDH3 and SDH2)

254. succinate dehydrogenase (ubiquinone-6) (No1)
   pmet_r_1021 [mitochondrion] + 1.6633e-06 prot_C5DGD0 [cytoplasm] + 1.6633e-06 prot_C5DHN3 [cytoplasm] + 1.6633e-06 prot_C5DL04 [cytoplasm] => fumarate [mitochondrion] + ubiquinol-6 [mitochondrion]
   Genes: SDH4 and SDH3 and SDH2

255. fumarase, EC 4.2.1.2
   fumarate + H2O => (S)-malate  (mitochondrion)
   Genes: FUM1

256. fumarase (reversible), EC 4.2.1.2
   (S)-malate => fumarate + H2O  (mitochondrion)
   Genes: FUM1

257. succinate dehydrogenase (ubiquinone-6) (reversible) (arm)
   fumarate + ubiquinol-6 => pmet_r_1021_REV  (mitochondrion)
   Genes: (SDH4 and YJL045W and SDH3 and SDH2) or (SDH4 and SDH3 and SDH1 and SDH2) or (SHH4 and YJL045W and SDH3 and SDH2)

258. succinate dehydrogenase (ubiquinone-6) (reversible) (No1)
   3.4897e-06 prot_C5DGD0 [cytoplasm] + 3.4897e-06 prot_C5DHN3 [cytoplasm] + 3.4897e-06 prot_C5DL04 [cytoplasm] + pmet_r_1021_REV [mitochondrion] => succinate [mitochondrion] + ubiquinone-6 [mitochondrion]
   Genes: SDH4 and SDH3 and SDH2

259. succinate dehydrogenase (ubiquinone-6) (reversible) (No2)
   3.4897e-06 prot_C5DGD0 [cytoplasm] + 3.4897e-06 prot_C5DHN3 [cytoplasm] + 3.4897e-06 prot_C5DL04 [cytoplasm] + 3.4897e-06 prot_C5DMB5 [cytoplasm] + pmet_r_1021_REV [mitochondrion] => succinate [mitochondrion] + ubiquinone-6 [mitochondrion]
   Genes: SDH4 and SDH3 and SDH1 and SDH2

260. succinate dehydrogenase (ubiquinone-6) (reversible) (No3)
   3.4897e-06 prot_C5DGD0 [cytoplasm] + 3.4897e-06 prot_C5DHN3 [cytoplasm] + pmet_r_1021_REV [mitochondrion] => succinate [mitochondrion] + ubiquinone-6 [mitochondrion]
   Genes: SDH3 and SDH2

261. malate dehydrogenase (No1)
   (S)-malate [mitochondrion] + NAD [mitochondrion] + 1.5432e-05 prot_C5DDI2 [cytoplasm] => H+ [mitochondrion] + NADH [mitochondrion] + oxaloacetate [mitochondrion]
   Genes: MDH1

262. aspartate transaminase (No1)
   L-glutamate [mitochondrion] + oxaloacetate [mitochondrion] + 4.8393e-07 prot_C5DGI0 [cytoplasm] => 2-oxoglutarate [mitochondrion] + L-aspartate [mitochondrion]
   Genes: AAT1

263. valine transaminase, mitochondiral (No1)
   2-oxoglutarate [mitochondrion] + L-valine [mitochondrion] + 2.2474e-07 prot_C5DFQ6 [cytoplasm] => 3-methyl-2-oxobutanoate [mitochondrion] + L-glutamate [mitochondrion]
   Genes: BAT1

264. valine transaminase, mitochondiral (reversible) (No1)
   3-methyl-2-oxobutanoate [mitochondrion] + L-glutamate [mitochondrion] + 2.584e-07 prot_C5DFQ6 [cytoplasm] => 2-oxoglutarate [mitochondrion] + L-valine [mitochondrion]
   Genes: BAT1

265. N-acteylglutamate synthase (arm)
   acetyl-CoA + L-glutamate => pmet_r_0761  (mitochondrion)
   Genes: ARG2 or ARG7

266. N-acteylglutamate synthase (No1)
   pmet_r_0761 [mitochondrion] + 0.0012626 prot_C5E341 [cytoplasm] => coenzyme A [mitochondrion] + H+ [mitochondrion] + N-acetyl-L-glutamate [mitochondrion]
   Genes: ARG2

267. acetylglutamate kinase, EC 1.2.1.38, 2.7.2.8
   ATP + N-acetyl-L-glutamate => ADP + N-acetyl-L-gamma-glutamyl phosphate  (mitochondrion)
   Genes: ARG5,6

268. N-acetyl-g-glutamyl-phosphate reductase, EC 1.2.1.38, 2.7.2.8
   H+ + N-acetyl-L-gamma-glutamyl phosphate + NADPH => 2-acetamido-5-oxopentanoate + NADP(+) + phosphate  (mitochondrion)
   Genes: ARG5,6

269. aldehyde dehydrogenase (acetylaldehyde, NADP), EC 1.2.1.5
   acetaldehyde + H2O + NADP(+) => acetate + 2 H+ + NADPH  (mitochondrion)
   Genes: ALD5 or ALD4

270. aldehyde dehydrogenase (indole-3-acetaldehyde, NADP), EC 1.2.1.5
   H2O + indol-3-ylacetaldehyde + NADP(+) => 2 H+ + indole-3-acetate + NADPH  (mitochondrion)
   Genes: ALD5 or ALD4

271. isocitrate dehydrogenase (No1)
   isocitrate [mitochondrion] + NADP(+) [mitochondrion] + 4.7646e-06 prot_C5E3B7 [cytoplasm] => 2-oxoglutarate [mitochondrion] + carbon dioxide [mitochondrion] + NADPH [mitochondrion]
   Genes: IDP1

272. N-acteylglutamate synthase (reversible) (arm)
   coenzyme A + H+ + N-acetyl-L-glutamate => pmet_r_0761_REV  (mitochondrion)
   Genes: ARG2 or ARG7

273. N-acteylglutamate synthase (reversible) (No1)
   0.00035613 prot_C5E341 [cytoplasm] + pmet_r_0761_REV [mitochondrion] => acetyl-CoA [mitochondrion] + L-glutamate [mitochondrion]
   Genes: ARG2

274. hydroxymethylglutaryl CoA synthase (No1)
   acetoacetyl-CoA [mitochondrion] + acetyl-CoA [mitochondrion] + H2O [mitochondrion] + 0.00066934 prot_C5DIY6 [cytoplasm] => 3-hydroxy-3-methylglutaryl-CoA [mitochondrion] + coenzyme A [mitochondrion] + H+ [mitochondrion]
   Genes: ERG13

275. ornithine transacetylase (No1)
   L-glutamate [mitochondrion] + N(2)-acetyl-L-ornithine [mitochondrion] + 0.0012626 prot_C5DCN3 [cytoplasm] => N-acetyl-L-glutamate [mitochondrion] + ornithine [mitochondrion]
   Genes: ARG7

276. N-acteylglutamate synthase (reversible) (No2)
   0.00035613 prot_C5DCN3 [cytoplasm] + pmet_r_0761_REV [mitochondrion] => acetyl-CoA [mitochondrion] + L-glutamate [mitochondrion]
   Genes: ARG7

277. N-acteylglutamate synthase (No2)
   pmet_r_0761 [mitochondrion] + 0.0012626 prot_C5DCN3 [cytoplasm] => coenzyme A [mitochondrion] + H+ [mitochondrion] + N-acetyl-L-glutamate [mitochondrion]
   Genes: ARG7

278. malate dehydrogenase (reversible) (No1)
   H+ [mitochondrion] + NADH [mitochondrion] + oxaloacetate [mitochondrion] + 3.2413e-08 prot_C5DDI2 [cytoplasm] => (S)-malate [mitochondrion] + NAD [mitochondrion]
   Genes: MDH1

279. succinate dehydrogenase (ubiquinone-6) (No2)
   pmet_r_1021 [mitochondrion] + 1.6633e-06 prot_C5DGD0 [cytoplasm] + 1.6633e-06 prot_C5DHN3 [cytoplasm] + 1.6633e-06 prot_C5DL04 [cytoplasm] + 1.6633e-06 prot_C5DMB5 [cytoplasm] => fumarate [mitochondrion] + ubiquinol-6 [mitochondrion]
   Genes: SDH4 and SDH3 and SDH1 and SDH2

280. succinate dehydrogenase (ubiquinone-6) (No3)
   pmet_r_1021 [mitochondrion] + 1.6633e-06 prot_C5DGD0 [cytoplasm] + 1.6633e-06 prot_C5DHN3 [cytoplasm] => fumarate [mitochondrion] + ubiquinol-6 [mitochondrion]
   Genes: SDH3 and SDH2

281. cis-aconitate(3-) to isocitrate (reversible), EC 4.2.1.3
   isocitrate => cis-aconitate + H2O  (mitochondrion)
   Genes: ACO1

282. citrate to cis-aconitate(3-) (reversible), EC 4.2.1.3
   cis-aconitate + H2O => citrate  (mitochondrion)
   Genes: ACO1

283. aldehyde dehydrogenase (indole-3-acetaldehyde, NAD), EC 1.2.1.5
   H2O + indol-3-ylacetaldehyde + NAD => 2 H+ + indole-3-acetate + NADH  (mitochondrion)
   Genes: ALD4

284. aldehyde dehydrogenase (isoamyl alcohol, NAD), EC 1.1.1.1
   3-methylbutanal + H+ + NADH => isoamylol + NAD  (mitochondrion)
   Genes: ADH4 or ADH3

285. aldehyde dehydrogenase (isobutyl alcohol, NAD), EC 1.1.1.1
   H+ + isobutyraldehyde + NADH => isobutanol + NAD  (mitochondrion)
   Genes: ADH4 or ADH3

286. aldehyde dehydrogenase (tryptophol, NAD), EC 1.1.1.1
   H+ + indol-3-ylacetaldehyde + NADH => NAD + tryptophol  (mitochondrion)
   Genes: ADH4 or ADH3

287. Aminobutyraldehyde dehydrogenase, EC 1.2.1.5
   4-aminobutanal + H2O + NAD => gamma-aminobutyrate + 2 H+ + NADH  (mitochondrion)
   Genes: ALD4

288. C-s24 sterol reductase, EC 1.3.1.71
   ergosta-5,7,22,24(28)-tetraen-3beta-ol + H+ + NADPH => ergosterol + NADP(+)  (endoplasmic reticulum)
   Genes: ERG4

289. cysteine synthase, EC 2.5.1.47, 2.5.1.49
   hydrogen sulfide + O-acetyl-L-serine => acetate + H+ + L-cysteine  (cytoplasm)
   Genes: MET17

290. isocitrate dehydrogenase (NADP+), peroxisomal, EC 1.1.1.42
   isocitrate + NADP(+) => 2-oxoglutarate + carbon dioxide + NADPH  (peroxisome)
   Genes: IDP3

291. aspartate transaminase (No1)
   2-oxoglutarate [peroxisome] + L-aspartate [peroxisome] + 8.6266e-07 prot_C5DGC6 [cytoplasm] => L-glutamate [peroxisome] + oxaloacetate [peroxisome]
   Genes: AAT2

292. tyrosine transaminase (No1)
   3-(4-hydroxyphenyl)pyruvate [peroxisome] + L-glutamate [peroxisome] + 4.1459e-07 prot_C5DGC6 [cytoplasm] => 2-oxoglutarate [peroxisome] + L-tyrosine [peroxisome]
   Genes: AAT2

293. L-erythro-4-hydroxyglutamate:2-oxoglutarate aminotransferase (No1)
   2-oxoglutarate [peroxisome] + erythro-4-hydroxy-L-glutamic acid [peroxisome] + 8.6266e-07 prot_C5DGC6 [cytoplasm] => 4-hydroxy-2-oxoglutarate [peroxisome] + L-glutamate [peroxisome]
   Genes: AAT2

294. aspartate transaminase (reversible) (No1)
   L-glutamate [peroxisome] + oxaloacetate [peroxisome] + 4.8393e-07 prot_C5DGC6 [cytoplasm] => 2-oxoglutarate [peroxisome] + L-aspartate [peroxisome]
   Genes: AAT2

295. malate dehydrogenase, peroxisomal (reversible) (No1)
   H+ [peroxisome] + NADH [peroxisome] + oxaloacetate [peroxisome] + 3.2413e-08 prot_C5DI45 [cytoplasm] => (S)-malate [peroxisome] + NAD [peroxisome]
   Genes: MDH3

296. malate dehydrogenase, peroxisomal (No1)
   (S)-malate [peroxisome] + NAD [peroxisome] + 1.5432e-05 prot_C5DI45 [cytoplasm] => H+ [peroxisome] + NADH [peroxisome] + oxaloacetate [peroxisome]
   Genes: MDH3

297. L-allo-threonine aldolase, EC 4.1.2.48
   L-allothreonine => acetaldehyde + L-glycine  (cytoplasm)
   Genes: GLY1

298. L-threonine deaminase, EC 4.3.1.17, 4.3.1.19
   L-threonine => 2-oxobutanoate + ammonium  (cytoplasm)
   Genes: CHA1

299. squalene epoxidase (NAD), EC 1.14.14.17
   H+ + NADH + oxygen + squalene => (S)-2,3-epoxysqualene + H2O + NAD  (endoplasmic reticulum)
   Genes: ERG1

300. squalene epoxidase (NADP), EC 1.14.14.17
   H+ + NADPH + oxygen + squalene => (S)-2,3-epoxysqualene + H2O + NADP(+)  (endoplasmic reticulum)
   Genes: ERG1

301. threonine aldolase, EC 4.1.2.48
   L-threonine => acetaldehyde + L-glycine  (cytoplasm)
   Genes: GLY1

302. 3-oxoacyl-ACP reductase (3-hydroxybutanoyl-ACP), EC 1.1.1.100
   H+ + NADPH + acetoacetyl-ACP => NADP(+) + 3-hydroxybutanoyl-ACP  (mitochondrion)
   Genes: OAR1

303. 3-oxoacyl-ACP reductase (3-hydroxyhexanoyl-ACP), EC 1.1.1.100
   H+ + NADPH + 3-oxo-hexanoyl-ACP => NADP(+) + 3-hydroxyhexanoyl-ACP  (mitochondrion)
   Genes: OAR1

304. 3-oxoacyl-ACP reductase (3-hydroxyoctanoyl-ACP), EC 1.1.1.100
   H+ + NADPH + 3-oxo-octanoyl-ACP => NADP(+) + 3-hydroxyoctanoyl-ACP  (mitochondrion)
   Genes: OAR1

305. acetyl-CoA C-acyltransferase (acetyl-CoA), EC 2.3.1.16
   coenzyme A + acetoacetyl-CoA => 2 acetyl-CoA  (peroxisome)
   Genes: POT1

306. acetyl-CoA C-acyltransferase (butanoyl-CoA), EC 2.3.1.16
   coenzyme A + 3-oxohexanoyl-CoA => acetyl-CoA + butanoyl-CoA  (peroxisome)
   Genes: POT1

307. acetyl-CoA C-acyltransferase (hexanoyl-CoA), EC 2.3.1.16
   coenzyme A + 3-oxooctanoyl-CoA => acetyl-CoA + hexanoyl-CoA  (peroxisome)
   Genes: POT1

308. acetyl-CoA C-acyltransferase (stearoyl-CoA), EC 2.3.1.16
   coenzyme A + 3-oxoicosanoyl-CoA => acetyl-CoA + stearoyl-CoA  (peroxisome)
   Genes: POT1

309. acetyl-CoA C-acyltransferase (icosanoyl-CoA), EC 2.3.1.16
   coenzyme A + 3-oxodocosanoyl-CoA => acetyl-CoA + icosanoyl-CoA  (peroxisome)
   Genes: POT1

310. acetyl-CoA C-acyltransferase (docosanoyl-CoA), EC 2.3.1.16
   coenzyme A + 3-oxotetracosanoyl-CoA => acetyl-CoA + docosanoyl-CoA  (peroxisome)
   Genes: POT1

311. acetyl-CoA C-acyltransferase (cis-tetradec-7-enoyl-CoA), EC 2.3.1.16
   coenzyme A + 3-oxo-cis-hexadec-9-enoyl-CoA => acetyl-CoA + cis-tetradec-7-enoyl-CoA  (peroxisome)
   Genes: POT1

312. acetyl-CoA C-acyltransferase (cis-dodec-5-enoyl-CoA), EC 2.3.1.16
   coenzyme A + 3-oxo-cis-tetradec-7-enoyl-CoA => acetyl-CoA + cis-dodec-5-enoyl-CoA  (peroxisome)
   Genes: POT1

313. acetyl-CoA C-acyltransferase (cis-dec-3-enoyl-CoA), EC 2.3.1.16
   coenzyme A + 3-oxo-cis-dodec-5-enoyl-CoA => acetyl-CoA + cis-dec-3-enoyl-CoA  (peroxisome)
   Genes: POT1

314. acetyl-CoA C-acyltransferase (cis-hexadec-7-enoyl-CoA), EC 2.3.1.16
   coenzyme A + 3-oxo-cis-octadec-9-enoyl-CoA => acetyl-CoA + cis-hexadec-7-enoyl-CoA  (peroxisome)
   Genes: POT1

315. acetyl-CoA C-acyltransferase (cis-tetradec-5-enoyl-CoA), EC 2.3.1.16
   coenzyme A + 3-oxo-cis-hexadec-7-enoyl-CoA => acetyl-CoA + cis-tetradec-5-enoyl-CoA  (peroxisome)
   Genes: POT1

316. acetyl-CoA C-acyltransferase (cis-dodec-3-enoyl-CoA), EC 2.3.1.16
   coenzyme A + 3-oxo-cis-tetradec-5-enoyl-CoA => acetyl-CoA + cis-dodec-3-enoyl-CoA  (peroxisome)
   Genes: POT1

317. 2-oxo-4-methyl-3-carboxypentanoate decarboxylation (No1)
   (2S)-2-isopropyl-3-oxosuccinate [mitochondrion] + H+ [mitochondrion] + 2.2474e-07 prot_C5DFQ6 [cytoplasm] => 4-methyl-2-oxopentanoate [mitochondrion] + carbon dioxide [mitochondrion]
   Genes: BAT1

318. acetolactate synthase (arm)
   H+ + 2 pyruvate => pmet_r_0097  (mitochondrion)
   Genes: (ILV6 and ILV2) or ILV2

319. acetolactate synthase (No1)
   3.4507e-05 prot_C5DGD9 [cytoplasm] + 3.4507e-05 prot_C5E3D1 [cytoplasm] + pmet_r_0097 [mitochondrion] => 2-acetyllactic acid [mitochondrion] + carbon dioxide [mitochondrion]
   Genes: ILV6 and ILV2

320. acetohydroxy acid isomeroreductase (No1)
   2-acetyllactic acid [mitochondrion] + H+ [mitochondrion] + NADPH [mitochondrion] + 0.00028345 prot_C5DNI3 [cytoplasm] => (R)-2,3-dihydroxy-3-methylbutanoate [mitochondrion] + NADP(+) [mitochondrion]
   Genes: ILV5

321. dihydroxy-acid dehydratase (2,3-dihydroxy-3-methylbutanoate), EC 4.2.1.9
   (R)-2,3-dihydroxy-3-methylbutanoate => 3-methyl-2-oxobutanoate + H2O  (mitochondrion)
   Genes: ILV3

322. acetolactate synthase (No2)
   3.4507e-05 prot_C5DGD9 [cytoplasm] + pmet_r_0097 [mitochondrion] => 2-acetyllactic acid [mitochondrion] + carbon dioxide [mitochondrion]
   Genes: ILV2

323. adenylate kinase (arm)
   AMP + ATP => pmet_r_0148  (cytoplasm)
   Genes: FAP7 or ADK1

324. adenylate kinase (No1)
   pmet_r_0148 + 5.5556e-06 prot_C5E211 => 2 ADP  (cytoplasm)
   Genes: FAP7

325. adenylate kinase (No2)
   pmet_r_0148 + 5.5556e-06 prot_C5DI74 => 2 ADP  (cytoplasm)
   Genes: ADK1

326. aldehyde dehydrogenase (2-phenylethanol, NAD) (No1)
   H+ + NADH + phenylacetaldehyde + 8.0515e-06 prot_C5E209 => 2-phenylethanol + NAD  (cytoplasm)
   Genes: SFA1

327. catalase (No1)
   2 hydrogen peroxide + 3.268e-10 prot_C5DLD8 => 2 H2O + oxygen  (cytoplasm)
   Genes: CTT1

328. catalase (No1)
   2 hydrogen peroxide [peroxisome] + 1.2346e-07 prot_C5DID4 [cytoplasm] => 2 H2O [peroxisome] + oxygen [peroxisome]
   Genes: CTA1

329. formaldehyde dehydrogenase (No1)
   formaldehyde + glutathione + NAD + 0.0010404 prot_C5E209 => H+ + NADH + S-formylglutathione  (cytoplasm)
   Genes: SFA1

330. hexokinase (D-fructose:ATP) (arm)
   ATP + D-fructose => pmet_r_0533  (cytoplasm)
   Genes: YLR446W or HXK1 or HXK2

331. hexokinase (D-fructose:ATP) (No1)
   pmet_r_0533 + 4.9781e-06 prot_C5DFN3 => ADP + D-fructose 6-phosphate + H+  (cytoplasm)
   Genes: YLR446W

332. hexokinase (D-fructose:ATP) (No2)
   pmet_r_0533 + 4.9781e-06 prot_C5DLG0 => ADP + D-fructose 6-phosphate + H+  (cytoplasm)
   Genes: HXK2

333. hexokinase (D-glucose:ATP) (arm)
   ATP + D-glucose => pmet_r_0534  (cytoplasm)
   Genes: YLR446W or GLK1 or HXK1 or HXK2

334. hexokinase (D-glucose:ATP) (No1)
   4.9781e-06 prot_C5DFN3 + pmet_r_0534 => ADP + D-glucose 6-phosphate + H+  (cytoplasm)
   Genes: YLR446W

335. hexokinase (D-glucose:ATP) (No2)
   4.9781e-06 prot_C5DLG0 + pmet_r_0534 => ADP + D-glucose 6-phosphate + H+  (cytoplasm)

336. hexokinase (D-mannose:ATP) (arm)
   ATP + D-mannose => pmet_r_0535  (cytoplasm)
   Genes: YLR446W or HXK1 or HXK2

337. hexokinase (D-mannose:ATP) (No1)
   4.9781e-06 prot_C5DFN3 + pmet_r_0535 => ADP + D-mannose 6-phosphate + H+  (cytoplasm)
   Genes: YLR446W

338. hexokinase (D-mannose:ATP) (No2)
   4.9781e-06 prot_C5DLG0 + pmet_r_0535 => ADP + D-mannose 6-phosphate + H+  (cytoplasm)
   Genes: HXK2

339. L-hydroxyproline reductase (NADP) (No1)
   1-pyrroline-3-hydroxy-5-carboxylic acid + 2 H+ + NADPH + 4.0026e-07 prot_C5DJQ4 => L-proline + NADP(+)  (cytoplasm)
   Genes: PRO3

340. L-threonine deaminase (No1)
   L-threonine [mitochondrion] + 9.6787e-07 prot_C5DCQ0 [cytoplasm] => 2-oxobutanoate [mitochondrion] + ammonium [mitochondrion]
   Genes: ILV1

341. 2-aceto-2-hydroxybutanoate synthase (arm)
   2-oxobutanoate + H+ + pyruvate => pmet_r_0016  (mitochondrion)
   Genes: (ILV6 and ILV2) or ILV2

342. 2-aceto-2-hydroxybutanoate synthase (No1)
   pmet_r_0016 [mitochondrion] + 1.7253e-05 prot_C5DGD9 [cytoplasm] + 1.7253e-05 prot_C5E3D1 [cytoplasm] => (S)-2-acetyl-2-hydroxybutanoate [mitochondrion] + carbon dioxide [mitochondrion]
   Genes: ILV6 and ILV2

343. ketol-acid reductoisomerase (2-aceto-2-hydroxybutanoate) (No1)
   (S)-2-acetyl-2-hydroxybutanoate [mitochondrion] + H+ [mitochondrion] + NADPH [mitochondrion] + 0.00028345 prot_C5DNI3 [cytoplasm] => (2R,3R)-2,3-dihydroxy-3-methylpentanoate [mitochondrion] + NADP(+) [mitochondrion]
   Genes: ILV5

344. dihydroxy-acid dehydratase (2,3-dihydroxy-3-methylpentanoate), EC 4.2.1.9
   (2R,3R)-2,3-dihydroxy-3-methylpentanoate => (S)-3-methyl-2-oxopentanoate + H2O  (mitochondrion)
   Genes: ILV3

345. 2-aceto-2-hydroxybutanoate synthase (No2)
   pmet_r_0016 [mitochondrion] + 1.7253e-05 prot_C5DGD9 [cytoplasm] => (S)-2-acetyl-2-hydroxybutanoate [mitochondrion] + carbon dioxide [mitochondrion]
   Genes: ILV2

346. lanosterol synthase (No1)
   (S)-2,3-epoxysqualene + 7.6947e-07 prot_C5E3M7 => lanosterol  (cytoplasm)
   Genes: ERG7

347. cytochrome P450 lanosterol 14-alpha-demethylase (NADP) (No1)
   2 H+ + lanosterol + 3 NADPH + 3 oxygen + 8.1699e-05 prot_C5DM14 + 8.1699e-05 prot_C5DM76 => 4,4-dimethyl-5alpha-cholesta-8,14,24-trien-3beta-ol + formate + 4 H2O + 3 NADP(+)  (cytoplasm)
   Genes: ERG11 and NCP1

348. C-14 sterol reductase, EC 1.3.1.70
   4,4-dimethyl-5alpha-cholesta-8,14,24-trien-3beta-ol + H+ + NADPH => 14-demethyllanosterol + NADP(+)  (cytoplasm)
   Genes: ERG24

349. C-4 sterol methyl oxidase (4,4-dimethylzymosterol), EC 1.14.13.72
   14-demethyllanosterol + 3 H+ + 3 NADPH + 3 oxygen => 4beta-methylzymosterol-4alpha-carboxylic acid + 4 H2O + 3 NADP(+)  (cytoplasm)
   Genes: ERG25

350. C-3 sterol dehydrogenase (4-methylzymosterol), EC 1.1.1.170
   4beta-methylzymosterol-4alpha-carboxylic acid + NAD => 3-dehydro-4-methylzymosterol + carbon dioxide + H+ + NADH  (cytoplasm)
   Genes: ERG26

351. C-3 sterol keto reductase (4-methylzymosterol), EC 1.1.1.270
   3-dehydro-4-methylzymosterol + H+ + NADPH => 4alpha-methylzymosterol + NADP(+)  (cytoplasm)
   Genes: ERG27

352. C-4 methyl sterol oxidase, EC 1.14.13.72
   4alpha-methylzymosterol + H+ + NADPH + oxygen => H2O + NADP(+) + zymosterol intermediate 1a  (cytoplasm)
   Genes: ERG25

353. C-4 methyl sterol oxidase, EC 1.14.13.72
   H+ + NADPH + oxygen + zymosterol intermediate 1a => 2 H2O + NADP(+) + zymosterol intermediate 1b  (cytoplasm)
   Genes: ERG25

354. C-4 methyl sterol oxidase, EC 1.14.13.72
   H+ + NADPH + oxygen + zymosterol intermediate 1b => H2O + NADP(+) + zymosterol intermediate 1c  (cytoplasm)
   Genes: ERG25

355. nucleoside diphosphate kinase (No1)
   ATP + dADP + 1.0522e-06 prot_C5DCL3 => ADP + dATP  (cytoplasm)
   Genes: YNK1

356. nucleoside diphosphate kinase (No1)
   ATP + dCDP + 1.0522e-06 prot_C5DCL3 => ADP + dCTP  (cytoplasm)
   Genes: YNK1

357. nucleoside diphosphate kinase (No1)
   ATP + dGDP + 1.0522e-06 prot_C5DCL3 => ADP + dGTP  (cytoplasm)
   Genes: YNK1

358. nucleoside diphosphate kinase (No1)
   ATP + dTDP + 2.0886e-05 prot_C5DCL3 => ADP + dTTP  (cytoplasm)
   Genes: YNK1

359. nucleoside diphosphate kinase (No1)
   ATP + GDP + 1.0522e-06 prot_C5DCL3 => ADP + GTP  (cytoplasm)
   Genes: YNK1

360. nucleoside diphosphate kinase (No1)
   ATP + IDP + 1.0522e-06 prot_C5DCL3 => ADP + ITP  (cytoplasm)
   Genes: YNK1

361. nucleoside-diphosphate kinase (ATP:UDP) (No1)
   ATP + UDP + 1.0522e-06 prot_C5DCL3 => ADP + UTP  (cytoplasm)
   Genes: YNK1

362. proline oxidase (NAD) (No1)
   FAD [mitochondrion] + L-proline [mitochondrion] + 8.2919e-06 prot_C5DMU1 [cytoplasm] => 1-pyrroline-5-carboxylate [mitochondrion] + FADH2 [mitochondrion]
   Genes: PUT1

363. pyrroline-5-carboxylate reductase (No1)
   1-pyrroline-5-carboxylate + 2 H+ + NADPH + 4.0026e-07 prot_C5DJQ4 => L-proline + NADP(+)  (cytoplasm)
   Genes: PRO3

364. pyruvate dehydrogenase (No1)
   coenzyme A [mitochondrion] + NAD [mitochondrion] + pyruvate [mitochondrion] + 3.9739e-06 prot_C5DBI9 [cytoplasm] + 3.9739e-06 prot_C5DCC4 [cytoplasm] + 3.9739e-06 prot_C5DMH5 [cytoplasm] + 3.9739e-06 prot_C5DN45 [cytoplasm] + 3.9739e-06 prot_C5E2N9 [cytoplasm] => acetyl-CoA [mitochondrion] + carbon dioxide [mitochondrion] + NADH [mitochondrion]
   Genes: PDB1 and PDA1 and LPD1 and PDX1 and LAT1

365. sulfate adenylyltransferase (No1)
   ATP + H+ + sulphate + 1.1384e-05 prot_C5DCC5 => 5'-adenylyl sulfate + diphosphate  (cytoplasm)
   Genes: MET3

366. tetrahydrofolate aminomethyltransferase (No1)
   5,10-methenyl-THF [mitochondrion] + H2O [mitochondrion] + 3.0899e-07 prot_C5DBI9 [cytoplasm] + 3.0899e-07 prot_C5DEC3 [cytoplasm] + 3.0899e-07 prot_C5DFY8 [cytoplasm] + 3.0899e-07 prot_C5E278 [cytoplasm] => 5-formyltetrahydrofolic acid [mitochondrion] + H+ [mitochondrion]
   Genes: GCV3 and GCV1 and LPD1 and GCV2

367. CAAX farnesyltransferase (No1)
   4-hydroxybenzoate + nonaprenyl diphosphate + 0.0023148 prot_C5DDF8 + 0.0023148 prot_C5DL64 => diphosphate + 2 H+ + nonaprenyl 4-hydroxybenzoate  (cytoplasm)
   Genes: RAM1 and RAM2

368. CAAX farnesyltransferase (reversible) (No1)
   diphosphate + 2 H+ + nonaprenyl 4-hydroxybenzoate + 0.0023148 prot_C5DDF8 + 0.0023148 prot_C5DL64 => 4-hydroxybenzoate + nonaprenyl diphosphate  (cytoplasm)
   Genes: RAM1 and RAM2

369. itaconate-CoA ligase (ADP-forming) (No1)
   ATP [mitochondrion] + coenzyme A [mitochondrion] + itaconate [mitochondrion] + 4.7241e-06 prot_C5DLP8 [cytoplasm] + 4.7241e-06 prot_C5E1Z5 [cytoplasm] => ADP [mitochondrion] + itaconyl-CoA [mitochondrion] + phosphate [mitochondrion]
   Genes: LSC2 and LSC1

370. itaconate-CoA ligase (ADP-forming) (reversible) (No1)
   ADP [mitochondrion] + itaconyl-CoA [mitochondrion] + phosphate [mitochondrion] + 1.2626e-05 prot_C5DLP8 [cytoplasm] + 1.2626e-05 prot_C5E1Z5 [cytoplasm] => ATP [mitochondrion] + coenzyme A [mitochondrion] + itaconate [mitochondrion]
   Genes: LSC2 and LSC1

371. nucleoside diphosphate kinase (No1)
   ATP + dIDP + 1.0522e-06 prot_C5DCL3 => ADP + dITP  (cytoplasm)
   Genes: YNK1

372. nucleoside diphosphate kinase (reversible) (No1)
   ADP + dITP + 2.0886e-05 prot_C5DCL3 => ATP + dIDP  (cytoplasm)
   Genes: YNK1

373. nucleoside diphosphate kinase (No1)
   ATP + dUDP + 1.0522e-06 prot_C5DCL3 => ADP + dUTP  (cytoplasm)
   Genes: YNK1

374. nucleoside diphosphate kinase (reversible) (No1)
   ADP + dUTP + 2.0886e-05 prot_C5DCL3 => ATP + dUDP  (cytoplasm)
   Genes: YNK1

Subsystem: Biosynthesis of antibiotics